L-valine biosynthesis in Gluconobacter aidae

Class: Amino-acid biosynthesis. Proteins placed by automatic annotation (unreviewed entries).

Sub-pathway: L-valine from pyruvate
Step 1 of 4: acetolactate synthase (EC 2.2.1.6). Genes: ilvN (GFJ39_08540, A0A7X1SQD4), ilvB (GFJ39_08545, A0A7X1SQE8)
  2 pyruvate + H(+) = (2S)-2-acetolactate + CO2 [RHEA:25249]
Step 2 of 4: ketol-acid reductoisomerase (NADP(+)) (EC 1.1.1.86); ketol-acid reductoisomerase [NAD(P)(+)] (EC 1.1.1.383). Genes: ilvC (GFJ39_08535, A0A7X1SSM0)
  (2R)-2,3-dihydroxy-3-methylbutanoate + NADP(+) = (2S)-2-acetolactate + NADPH + H(+) [RHEA:22068]
  (2R,3R)-2,3-dihydroxy-3-methylpentanoate + NADP(+) = (S)-2-ethyl-2-hydroxy-3-oxobutanoate + NADPH + H(+) [RHEA:13493]
Step 3 of 4: dihydroxy-acid dehydratase (EC 4.2.1.9). Genes: ilvD (GFJ39_01175, A0A7X1SNS3)
  (2R)-2,3-dihydroxy-3-methylbutanoate = 3-methyl-2-oxobutanoate + H2O [RHEA:24809]
  (2R,3R)-2,3-dihydroxy-3-methylpentanoate = (S)-3-methyl-2-oxopentanoate + H2O [RHEA:27694]
Step 4 of 4: branched-chain-amino-acid transaminase (EC 2.6.1.42). Genes: GFJ39_08185 (A0A7X1SQ96)
  L-isoleucine + 2-oxoglutarate = (S)-3-methyl-2-oxopentanoate + L-glutamate [RHEA:24801]
  L-valine + 2-oxoglutarate = 3-methyl-2-oxobutanoate + L-glutamate [RHEA:24813]
  L-leucine + 2-oxoglutarate = 4-methyl-2-oxopentanoate + L-glutamate [RHEA:18321]
